Organism: Brassica napus
Source: MapMan bin assignment (PLAZA 5.0)

Genes assigned to this bin (2):
- A08p01230
- C03p91970

MapMan bin: Amino acid metabolism > degradation > lysine > piperideine-6-carboxylate dehydrogenase
Identifier: 4.2.4.2
Parent bin: Amino acid metabolism > degradation > lysine
